Chondroitin sulfate biosynthesis in Scyliorhinus torazame

Class: Glycan metabolism. Proteins placed by automatic annotation (unreviewed entries).

Member: protein xylosyltransferase (EC 2.4.2.26). Genes: scyTo_0007156 (A0A401NMJ3), scyTo_0010317 (A0A401P431)
  L-seryl-[protein] + UDP-alpha-D-xylose = 3-O-(beta-D-xylosyl)-L-seryl-[protein] + UDP + H(+) [RHEA:50192]
